UDP-alpha-D-glucuronate biosynthesis in Micromonospora pattaloongensis

Class: Nucleotide-sugar biosynthesis. Proteins placed by automatic annotation (unreviewed entries).

Sub-pathway: UDP-alpha-D-glucuronate from UDP-alpha-D-glucose
Step 1 of 1: UDP-glucose 6-dehydrogenase (EC 1.1.1.22). Genes: SAMN05444365_103266 (A0A1H3M7I0)
  UDP-alpha-D-glucose + 2 NAD(+) + H2O = UDP-alpha-D-glucuronate + 2 NADH + 3 H(+) [RHEA:23596]
